Organism: Sediminibacillus albus. Proteins placed by automatic annotation (unreviewed entries).

Member: fructose-bisphosphatase (EC 3.1.3.11). Genes: fbp (SAMN05216243_2343, A0A1G9A0X4)
  beta-D-fructose 1,6-bisphosphate + H2O = beta-D-fructose 6-phosphate + phosphate [RHEA:11064]
Member: glucose-6-phosphate isomerase (EC 5.3.1.9). Genes: pgi (SAMN05216243_1924, A0A1G8Z211)
  alpha-D-glucose 6-phosphate = beta-D-fructose 6-phosphate [RHEA:11816]
Member: triose-phosphate isomerase (EC 5.3.1.1). Genes: tpiA (SAMN05216243_1801, A0A1G8YSJ1)
  D-glyceraldehyde 3-phosphate = dihydroxyacetone phosphate [RHEA:18585]
Member: phosphoenolpyruvate carboxykinase (ATP) (EC 4.1.1.49). Genes: pckA (SAMN05216243_1952, A0A1G8Z1X2)
  oxaloacetate + ATP = phosphoenolpyruvate + ADP + CO2 [RHEA:18617]
Member: L-serine ammonia-lyase (EC 4.3.1.17). Genes: SAMN05216243_0555 (A0A1G8W4G1)
  L-serine = pyruvate + NH4(+) [RHEA:19169]

Pathway: gluconeogenesis (carbohydrate biosynthesis) in Sediminibacillus albus.
